Organism: Lactobacillus amylolyticus DSM 11664. Proteins placed by automatic annotation (unreviewed entries).

Member: non-specific protein-tyrosine kinase (EC 2.7.10.2). Genes: cap1B (HMPREF0493_1456, D4YV95)
  L-tyrosyl-[protein] + ATP = O-phospho-L-tyrosyl-[protein] + ADP + H(+) [RHEA:10596]

Pathway: capsule polysaccharide biosynthesis (capsule biogenesis) in Lactobacillus amylolyticus DSM 11664.
